Pathway: Aminoacyl-tRNA biosynthesis - Mariniflexile litorale
KEGG pathway mlil00970
Organism: Mariniflexile litorale (Prokaryotes > Bacteria > Bacteroidota > Mariniflexile)
Derived from the reference map by orthology, which does not show that the pathway is active here.
Only part of this genome's gene assignments is listed here.
Class: Genetic Information Processing > Translation

Reactions:
L-Tyrosine => L-Tyrosyl-tRNA(Tyr). ATP + L-Tyrosine + tRNA(Tyr) <=> AMP + Diphosphate + L-Tyrosyl-tRNA(Tyr) (R02918, EC 6.1.1.1). Catalysed by tyrosyl-tRNA synthetase: tyrS (QLS71_005280).
L-Alanine => L-Alanyl-tRNA. ATP + L-Alanine + tRNA(Ala) <=> AMP + Diphosphate + L-Alanyl-tRNA (R03038, EC 6.1.1.7). Catalysed by alanyl-tRNA synthetase: alaS (QLS71_010220).
L-Arginine => L-Arginyl-tRNA(Arg). ATP + L-Arginine + tRNA(Arg) <=> AMP + Diphosphate + L-Arginyl-tRNA(Arg) (R03646, EC 6.1.1.19). Catalysed by arginyl-tRNA synthetase: argS (QLS71_010880).
L-Asparagine => L-Asparaginyl-tRNA(Asn). ATP + L-Asparagine + tRNA(Asn) <=> AMP + Diphosphate + L-Asparaginyl-tRNA(Asn) (R03648, EC 6.1.1.22). Catalysed by asparaginyl-tRNA synthetase: asnS (QLS71_008645).
L-Asparaginyl-tRNA(Asn) => L-Aspartyl-tRNA(Asn). L-Asparaginyl-tRNA(Asn) + L-Glutamate + Orthophosphate + ADP <=> L-Aspartyl-tRNA(Asn) + L-Glutamine + ATP + H2O (R04212, EC 6.3.5.6). Catalysed by aspartyl-tRNA(Asn)/glutamyl-tRNA(Gln) amidotransferase subunit A: QLS71_003400.
L-Cysteine => L-Cysteinyl-tRNA(Cys). ATP + L-Cysteine + tRNA(Cys) <=> AMP + Diphosphate + L-Cysteinyl-tRNA(Cys) (R03650, EC 6.1.1.16). Catalysed by cysteinyl-tRNA synthetase: cysS (QLS71_011540).
L-Glutamine => Glutaminyl-tRNA. ATP + L-Glutamine + tRNA(Gln) <=> AMP + Diphosphate + Glutaminyl-tRNA (R03652, EC 6.1.1.18). Catalysed by glutaminyl-tRNA synthetase: QLS71_007015.
Glutaminyl-tRNA => L-Glutamyl-tRNA(Gln). Glutaminyl-tRNA + L-Glutamate + Orthophosphate + ADP <=> L-Glutamyl-tRNA(Gln) + L-Glutamine + ATP + H2O (R03905, EC 6.3.5.7). Catalysed by aspartyl-tRNA(Asn)/glutamyl-tRNA(Gln) amidotransferase subunit A: QLS71_003400.
Glycine => Glycyl-tRNA(Gly). ATP + Glycine + tRNA(Gly) <=> AMP + Diphosphate + Glycyl-tRNA(Gly) (R03654, EC 6.1.1.14). Catalysed by glycyl-tRNA synthetase: QLS71_005325.
L-Histidine => L-Histidyl-tRNA(His). ATP + L-Histidine + tRNA(His) <=> AMP + Diphosphate + L-Histidyl-tRNA(His) (R03655, EC 6.1.1.21). Catalysed by histidyl-tRNA synthetase: hisS (QLS71_013650).
L-Isoleucine => L-Isoleucyl-tRNA(Ile). ATP + L-Isoleucine + tRNA(Ile) <=> AMP + Diphosphate + L-Isoleucyl-tRNA(Ile) (R03656, EC 6.1.1.5). Catalysed by isoleucyl-tRNA synthetase: ileS (QLS71_005860).
L-Leucine => L-Leucyl-tRNA. ATP + L-Leucine + tRNA(Leu) <=> AMP + Diphosphate + L-Leucyl-tRNA (R03657, EC 6.1.1.4). Catalysed by leucyl-tRNA synthetase: QLS71_005375.
L-Lysine => L-Lysyl-tRNA. ATP + L-Lysine + tRNA(Lys) <=> AMP + Diphosphate + L-Lysyl-tRNA (R03658, EC 6.1.1.6). Catalysed by lysyl-tRNA synthetase, class II: lysS (QLS71_010285).
L-Methionine => L-Methionyl-tRNA. ATP + L-Methionine + tRNA(Met) <=> AMP + Diphosphate + L-Methionyl-tRNA (R03659, EC 6.1.1.10). Catalysed by methionyl-tRNA synthetase: metG (QLS71_006105).
L-Methionyl-tRNA + 10-Formyltetrahydrofolate <=> Tetrahydrofolate + N-Formylmethionyl-tRNA (R03940, EC 2.1.2.9). Catalysed by methionyl-tRNA formyltransferase: fmt (QLS71_018745).
L-Phenylalanine => L-Phenylalanyl-tRNA(Phe). ATP + L-Phenylalanine + tRNA(Phe) <=> AMP + Diphosphate + L-Phenylalanyl-tRNA(Phe) (R03660, EC 6.1.1.20). Catalysed by phenylalanyl-tRNA synthetase alpha chain: pheS (QLS71_007795); phenylalanyl-tRNA synthetase beta chain: pheT (QLS71_018160).
L-Proline => L-Prolyl-tRNA(Pro). ATP + L-Proline + tRNA(Pro) <=> AMP + Diphosphate + L-Prolyl-tRNA(Pro) (R03661, EC 6.1.1.15). Catalysed by prolyl-tRNA synthetase: proS (QLS71_011560).
L-Serine => L-Seryl-tRNA(Ser). ATP + L-Serine + tRNA(Ser) <=> AMP + Diphosphate + L-Seryl-tRNA(Ser) (R03662, EC 6.1.1.11). Catalysed by seryl-tRNA synthetase: serS (QLS71_008050).
L-Threonine => L-Threonyl-tRNA(Thr). ATP + L-Threonine + tRNA(Thr) <=> AMP + Diphosphate + L-Threonyl-tRNA(Thr) (R03663, EC 6.1.1.3). Catalysed by threonyl-tRNA synthetase: thrS (QLS71_001130).
L-Tryptophan => L-Tryptophanyl-tRNA(Trp). ATP + L-Tryptophan + tRNA(Trp) <=> AMP + Diphosphate + L-Tryptophanyl-tRNA(Trp) (R03664, EC 6.1.1.2). Catalysed by tryptophanyl-tRNA synthetase: trpS (QLS71_006580).
L-Valine => L-Valyl-tRNA(Val). ATP + L-Valine + tRNA(Val) <=> AMP + Diphosphate + L-Valyl-tRNA(Val) (R03665, EC 6.1.1.9). Catalysed by valyl-tRNA synthetase: QLS71_003605.
L-Aspartate => L-Aspartyl-tRNA(Asp). tRNA(Asp) + L-Aspartate + ATP <=> L-Aspartyl-tRNA(Asp) + Diphosphate + AMP (R05577, EC 6.1.1.12). Catalysed by aspartyl-tRNA synthetase: gatB_aspS (QLS71_003405), aspS (QLS71_008400).
L-Glutamate => L-Glutamyl-tRNA(Glu). tRNA(Glu) + L-Glutamate + ATP <=> L-Glutamyl-tRNA(Glu) + Diphosphate + AMP (R05578, EC 6.1.1.17). Catalysed by glutamyl-tRNA synthetase: gltX (QLS71_006990).
L-Serine => L-Seryl-tRNA(Sec). ATP + L-Serine + tRNA(Sec) <=> AMP + Diphosphate + L-Seryl-tRNA(Sec) (R08218, EC 6.1.1.11). Catalysed by seryl-tRNA synthetase: serS.

Other genes on the map:
QLS71_012670: tRNA-Trp [K14235]
